CTP biosynthesis via de novo pathway in Pseudoalteromonas espejiana

Class: Pyrimidine metabolism. Proteins placed by automatic annotation (unreviewed entries).

Sub-pathway: UDP from UMP (UMPK route)
Step 1 of 1: UMP kinase (EC 2.7.4.22). Genes: pyrH (PES01_21950, A0A510XWE1)
  UMP + ATP = UDP + ADP [RHEA:24400]

Sub-pathway: CTP from UDP
Step 2 of 2: CTP synthase (glutamine hydrolyzing) (EC 6.3.4.2). Genes: pyrG (PES01_31150, A0A510XZ07)
  UTP + L-glutamine + ATP + H2O = CTP + L-glutamate + ADP + phosphate + 2 H(+) [RHEA:26426]
  L-glutamine + H2O = L-glutamate + NH4(+) [RHEA:15889]
  UTP + NH4(+) + ATP = CTP + ADP + phosphate + 2 H(+) [RHEA:16597]
